One subsystem of Dekkera_bruxellensis (Yeast-Species-GEMs, originalModels), a genome-scale metabolic model of Brettanomyces bruxellensis: 10 reactions and 2 genes.

- ATP [cytoplasm] + H2O [cytoplasm] + lauroyl-CoA [cytoplasm] => ADP [cytoplasm] + H+ [cytoplasm] + lauroyl-CoA [peroxisome] + phosphate [cytoplasm]. fatty acyl-CoA transport via ABC system (C12:0), encoded by PXA2 [A0A3F2Y256_DEKBR] and PXA1 [Dekkera_bruxellensis@Seq_2652].
- ATP [cytoplasm] + H2O [cytoplasm] + myristoyl-CoA [cytoplasm] => ADP [cytoplasm] + H+ [cytoplasm] + myristoyl-CoA [peroxisome] + phosphate [cytoplasm]. fatty acyl-CoA transport via ABC system (C14:0), encoded by PXA2 [A0A3F2Y256_DEKBR] and PXA1 [Dekkera_bruxellensis@Seq_2652].
- ATP [cytoplasm] + H2O [cytoplasm] + palmitoyl-CoA [cytoplasm] => ADP [cytoplasm] + H+ [cytoplasm] + palmitoyl-CoA [peroxisome] + phosphate [cytoplasm]. fatty acyl-CoA transport via ABC system (C16:0), encoded by PXA2 [A0A3F2Y256_DEKBR] and PXA1 [Dekkera_bruxellensis@Seq_2652].
- ATP [cytoplasm] + H2O [cytoplasm] + palmitoleoyl-CoA(4-) [cytoplasm] => ADP [cytoplasm] + H+ [cytoplasm] + phosphate [cytoplasm] + palmitoleoyl-CoA(4-) [peroxisome]. fatty acyl-CoA transport via ABC system (C16:1), encoded by PXA2 [A0A3F2Y256_DEKBR] and PXA1 [Dekkera_bruxellensis@Seq_2652].
- ATP [cytoplasm] + H2O [cytoplasm] + stearoyl-CoA [cytoplasm] => ADP [cytoplasm] + H+ [cytoplasm] + phosphate [cytoplasm] + stearoyl-CoA [peroxisome]. fatty acyl-CoA transport via ABC system (C18:0), encoded by PXA2 [A0A3F2Y256_DEKBR] and PXA1 [Dekkera_bruxellensis@Seq_2652].
- ATP [cytoplasm] + H2O [cytoplasm] + oleoyl-CoA [cytoplasm] => ADP [cytoplasm] + H+ [cytoplasm] + oleoyl-CoA [peroxisome] + phosphate [cytoplasm]. fatty acyl-CoA transport via ABC system (C18:1), encoded by PXA2 [A0A3F2Y256_DEKBR] and PXA1 [Dekkera_bruxellensis@Seq_2652].
- ATP [cytoplasm] + H2O [cytoplasm] + icosanoyl-CoA [cytoplasm] => ADP [cytoplasm] + H+ [cytoplasm] + phosphate [cytoplasm] + icosanoyl-CoA [peroxisome]. fatty acyl-CoA transport via ABC system (C20:0), encoded by PXA2 [A0A3F2Y256_DEKBR] and PXA1 [Dekkera_bruxellensis@Seq_2652].
- ATP [cytoplasm] + H2O [cytoplasm] + docosanoyl-CoA [cytoplasm] => ADP [cytoplasm] + H+ [cytoplasm] + phosphate [cytoplasm] + docosanoyl-CoA [peroxisome]. fatty acyl-CoA transport via ABC system (C22:0), encoded by PXA2 [A0A3F2Y256_DEKBR] and PXA1 [Dekkera_bruxellensis@Seq_2652].
- ATP [cytoplasm] + H2O [cytoplasm] + tetracosanoyl-CoA [cytoplasm] => ADP [cytoplasm] + H+ [cytoplasm] + phosphate [cytoplasm] + tetracosanoyl-CoA [peroxisome]. fatty acyl-CoA transport via ABC system (C24:0), encoded by PXA2 [A0A3F2Y256_DEKBR] and PXA1 [Dekkera_bruxellensis@Seq_2652].
- ATP [cytoplasm] + H2O [cytoplasm] + hexacosanoyl-CoA [cytoplasm] => ADP [cytoplasm] + H+ [cytoplasm] + hexacosanoyl-CoA [peroxisome] + phosphate [cytoplasm]. fatty acyl-CoA transport via ABC system (C26:0), encoded by PXA2 [A0A3F2Y256_DEKBR] and PXA1 [Dekkera_bruxellensis@Seq_2652].

Genes: PXA2, PXA1

Subsystem: ABC transporters